Organism: Glycine max
Source: MapMan bin assignment (PLAZA 5.0)

Cleavage factor (2):
- LOC100775513 (uncharacterized LOC100775513)
- LOC100818525 (uncharacterized LOC100818525)

Polynucleotide kinase (4):
LOC100793271, LOC100818392, LOC100818579, LOC100775314

Processing factor (2):
LOC100780739, LOC100815996

MapMan bin: Protein biosynthesis > ribosome biogenesis > rRNA biosynthesis > ITS2 rRNA removal
Identifier: 17.1.1.9
Parent bin: Protein biosynthesis > ribosome biogenesis > rRNA biosynthesis
Child terms with annotated genes: Protein biosynthesis > ribosome biogenesis > rRNA biosynthesis > ITS2 rRNA removal > pre-rRNA cleavage factor (LAS1) (2); Protein biosynthesis > ribosome biogenesis > rRNA biosynthesis > ITS2 rRNA removal > polynucleotide kinase (GRC3) (4); Protein biosynthesis > ribosome biogenesis > rRNA biosynthesis > ITS2 rRNA removal > rRNA processing factor (APUM24) (2)
